Fatty acid biosynthesis - Octadecabacter antarcticus
KEGG pathway oat00061
Organism: Octadecabacter antarcticus (Prokaryotes > Bacteria > Alphaproteobacteria > Octadecabacter)
The steps and any description are KEGG's general ones. This genome's genes are matched to them by orthology.
Class: Metabolism > Lipid metabolism

Fatty acid biosynthesis, elongation (module M00083, complete in this genome):
1. Acetyl-[acyl-carrier protein] + Malonyl-[acyl-carrier protein] => Acetoacetyl-[acp]. Acetyl-[acyl-carrier protein] + Malonyl-[acyl-carrier protein] <=> Acetoacetyl-[acp] + CO2 + Acyl-carrier protein (R04355, EC 2.3.1.179, 2.3.1.41). Catalysed by 3-oxoacyl-[acyl-carrier-protein] synthase I: fabB (OAN307_c39750); 3-oxoacyl-[acyl-carrier-protein] synthase II: fabF2 (OAN307_c28150).
2. Acetoacetyl-[acp] <=> (3R)-3-Hydroxybutanoyl-[acyl-carrier protein]. (3R)-3-Hydroxybutanoyl-[acyl-carrier protein] + NADP+ <=> Acetoacetyl-[acp] + NADPH + H+ (R04533, EC 1.1.1.100). Catalysed by 3-oxoacyl-[acyl-carrier protein] reductase: OAN307_c06840, fabG2 (OAN307_c18250), OAN307_c21260, fabG3 (OAN307_c28180), fabG1 (OAN307_c45250), OAN307_63p00400.
3. (3R)-3-Hydroxybutanoyl-[acyl-carrier protein] <=> But-2-enoyl-[acyl-carrier protein]. (3R)-3-Hydroxybutanoyl-[acyl-carrier protein] <=> But-2-enoyl-[acyl-carrier protein] + H2O (R04428, EC 4.2.1.59). Catalysed by 3-hydroxyacyl-[acyl-carrier protein] dehydratase / trans-2-decenoyl-[acyl-carrier protein] isomerase: fabA (OAN307_c39730); 3-hydroxyacyl-[acyl-carrier-protein] dehydratase: fabZ (OAN307_c23760).
4. But-2-enoyl-[acyl-carrier protein] <=> Butyryl-[acp]. Butyryl-[acp] + NAD+ <=> But-2-enoyl-[acyl-carrier protein] + NADH + H+ (R04429, EC 1.3.1.9). Catalysed by enoyl-[acyl-carrier protein] reductase I: fabI2 (OAN307_c22190), fabI1 (OAN307_c39760). Alternatively: Butyryl-[acp] + NADP+ <=> But-2-enoyl-[acyl-carrier protein] + NADPH + H+ (R04430, EC 1.3.1.10). Catalysed by enoyl-[acyl-carrier protein] reductase I: fabI2, fabI1.
5. Butyryl-[acp] + Malonyl-[acyl-carrier protein] => 3-Oxohexanoyl-[acp]. Butyryl-[acp] + Malonyl-[acyl-carrier protein] <=> 3-Oxohexanoyl-[acp] + CO2 + Acyl-carrier protein (R04952, EC 2.3.1.179, 2.3.1.41). Catalysed by 3-oxoacyl-[acyl-carrier-protein] synthase I: fabB; 3-oxoacyl-[acyl-carrier-protein] synthase II: fabF2.
6. 3-Oxohexanoyl-[acp] <=> (3R)-3-Hydroxyhexanoyl-[acyl-carrier protein]. (3R)-3-Hydroxyhexanoyl-[acyl-carrier protein] + NADP+ <=> 3-Oxohexanoyl-[acp] + NADPH + H+ (R04953, EC 1.1.1.100). Catalysed by 3-oxoacyl-[acyl-carrier protein] reductase: OAN307_c06840, fabG2, OAN307_c21260, fabG3, fabG1, OAN307_63p00400.
7. (3R)-3-Hydroxyhexanoyl-[acyl-carrier protein] <=> trans-Hex-2-enoyl-[acp]. (3R)-3-Hydroxyhexanoyl-[acyl-carrier protein] <=> trans-Hex-2-enoyl-[acp] + H2O (R04954, EC 4.2.1.59). Catalysed by 3-hydroxyacyl-[acyl-carrier protein] dehydratase / trans-2-decenoyl-[acyl-carrier protein] isomerase: fabA; 3-hydroxyacyl-[acyl-carrier-protein] dehydratase: fabZ.
8. trans-Hex-2-enoyl-[acp] <=> Hexanoyl-[acp]. Hexanoyl-[acp] + NAD+ <=> trans-Hex-2-enoyl-[acp] + NADH + H+ (R04955, EC 1.3.1.9). Catalysed by enoyl-[acyl-carrier protein] reductase I: fabI2, fabI1. Alternatively: Hexanoyl-[acp] + NADP+ <=> trans-Hex-2-enoyl-[acp] + NADPH + H+ (R04956, EC 1.3.1.10). Catalysed by enoyl-[acyl-carrier protein] reductase I: fabI2, fabI1.
9. Hexanoyl-[acp] + Malonyl-[acyl-carrier protein] => 3-Oxooctanoyl-[acp]. Hexanoyl-[acp] + Malonyl-[acyl-carrier protein] <=> 3-Oxooctanoyl-[acp] + CO2 + Acyl-carrier protein (R04957, EC 2.3.1.179, 2.3.1.41). Catalysed by 3-oxoacyl-[acyl-carrier-protein] synthase I: fabB; 3-oxoacyl-[acyl-carrier-protein] synthase II: fabF2.
10. 3-Oxooctanoyl-[acp] <=> (3R)-3-Hydroxyoctanoyl-[acyl-carrier protein]. (3R)-3-Hydroxyoctanoyl-[acyl-carrier protein] + NADP+ <=> 3-Oxooctanoyl-[acp] + NADPH + H+ (R04536, EC 1.1.1.100). Catalysed by 3-oxoacyl-[acyl-carrier protein] reductase: OAN307_c06840, fabG2, OAN307_c21260, fabG3, fabG1, OAN307_63p00400.
11. (3R)-3-Hydroxyoctanoyl-[acyl-carrier protein] <=> trans-Oct-2-enoyl-[acp]. (3R)-3-Hydroxyoctanoyl-[acyl-carrier protein] <=> trans-Oct-2-enoyl-[acp] + H2O (R04537, EC 4.2.1.59). Catalysed by 3-hydroxyacyl-[acyl-carrier protein] dehydratase / trans-2-decenoyl-[acyl-carrier protein] isomerase: fabA; 3-hydroxyacyl-[acyl-carrier-protein] dehydratase: fabZ.
12. trans-Oct-2-enoyl-[acp] <=> Octanoyl-[acp]. Octanoyl-[acp] + NAD+ <=> trans-Oct-2-enoyl-[acp] + NADH + H+ (R04958, EC 1.3.1.9). Catalysed by enoyl-[acyl-carrier protein] reductase I: fabI2, fabI1. Alternatively: Octanoyl-[acp] + NADP+ <=> trans-Oct-2-enoyl-[acp] + NADPH + H+ (R04959, EC 1.3.1.10). Catalysed by enoyl-[acyl-carrier protein] reductase I: fabI2, fabI1.
13. Octanoyl-[acp] + Malonyl-[acyl-carrier protein] => 3-Oxodecanoyl-[acp]. Octanoyl-[acp] + Malonyl-[acyl-carrier protein] <=> 3-Oxodecanoyl-[acp] + CO2 + Acyl-carrier protein (R04960, EC 2.3.1.179, 2.3.1.41). Catalysed by 3-oxoacyl-[acyl-carrier-protein] synthase I: fabB; 3-oxoacyl-[acyl-carrier-protein] synthase II: fabF2.
14. 3-Oxodecanoyl-[acp] <=> (3R)-3-Hydroxydecanoyl-[acyl-carrier protein]. (3R)-3-Hydroxydecanoyl-[acyl-carrier protein] + NADP+ <=> 3-Oxodecanoyl-[acp] + NADPH (R04534, EC 1.1.1.100). Catalysed by 3-oxoacyl-[acyl-carrier protein] reductase: OAN307_c06840, fabG2, OAN307_c21260, fabG3, fabG1, OAN307_63p00400.
15. (3R)-3-Hydroxydecanoyl-[acyl-carrier protein] <=> trans-Dec-2-enoyl-[acp]. (3R)-3-Hydroxydecanoyl-[acyl-carrier protein] <=> trans-Dec-2-enoyl-[acp] + H2O (R04535, EC 4.2.1.59). Catalysed by 3-hydroxyacyl-[acyl-carrier protein] dehydratase / trans-2-decenoyl-[acyl-carrier protein] isomerase: fabA; 3-hydroxyacyl-[acyl-carrier-protein] dehydratase: fabZ.
16. trans-Dec-2-enoyl-[acp] <=> Decanoyl-[acp]. Decanoyl-[acp] + NAD+ <=> trans-Dec-2-enoyl-[acp] + NADH + H+ (R04961, EC 1.3.1.9). Catalysed by enoyl-[acyl-carrier protein] reductase I: fabI2, fabI1. Alternatively: Decanoyl-[acp] + NADP+ <=> trans-Dec-2-enoyl-[acp] + NADPH + H+ (R04962, EC 1.3.1.10). Catalysed by enoyl-[acyl-carrier protein] reductase I: fabI2, fabI1.
17. Decanoyl-[acp] + Malonyl-[acyl-carrier protein] => 3-Oxododecanoyl-[acp]. Decanoyl-[acp] + Malonyl-[acyl-carrier protein] <=> 3-Oxododecanoyl-[acp] + CO2 + Acyl-carrier protein (R04963, EC 2.3.1.179, 2.3.1.41). Catalysed by 3-oxoacyl-[acyl-carrier-protein] synthase I: fabB; 3-oxoacyl-[acyl-carrier-protein] synthase II: fabF2.
18. 3-Oxododecanoyl-[acp] <=> (3R)-3-Hydroxydodecanoyl-[acyl-carrier protein]. (3R)-3-Hydroxydodecanoyl-[acyl-carrier protein] + NADP+ <=> 3-Oxododecanoyl-[acp] + NADPH + H+ (R04964, EC 1.1.1.100). Catalysed by 3-oxoacyl-[acyl-carrier protein] reductase: OAN307_c06840, fabG2, OAN307_c21260, fabG3, fabG1, OAN307_63p00400.
19. (3R)-3-Hydroxydodecanoyl-[acyl-carrier protein] <=> trans-Dodec-2-enoyl-[acp]. (3R)-3-Hydroxydodecanoyl-[acyl-carrier protein] <=> trans-Dodec-2-enoyl-[acp] + H2O (R04965, EC 4.2.1.59). Catalysed by 3-hydroxyacyl-[acyl-carrier protein] dehydratase / trans-2-decenoyl-[acyl-carrier protein] isomerase: fabA; 3-hydroxyacyl-[acyl-carrier-protein] dehydratase: fabZ.
20. trans-Dodec-2-enoyl-[acp] <=> Dodecanoyl-[acyl-carrier protein]. Dodecanoyl-[acyl-carrier protein] + NAD+ <=> trans-Dodec-2-enoyl-[acp] + NADH + H+ (R04724, EC 1.3.1.9). Catalysed by enoyl-[acyl-carrier protein] reductase I: fabI2, fabI1. Alternatively: Dodecanoyl-[acyl-carrier protein] + NADP+ <=> trans-Dodec-2-enoyl-[acp] + NADPH + H+ (R04725, EC 1.3.1.10). Catalysed by enoyl-[acyl-carrier protein] reductase I: fabI2, fabI1.
21. Dodecanoyl-[acyl-carrier protein] + Malonyl-[acyl-carrier protein] => 3-Oxotetradecanoyl-[acp]. Dodecanoyl-[acyl-carrier protein] + Malonyl-[acyl-carrier protein] <=> 3-Oxotetradecanoyl-[acp] + CO2 + Acyl-carrier protein (R04726, EC 2.3.1.179, 2.3.1.41). Catalysed by 3-oxoacyl-[acyl-carrier-protein] synthase I: fabB; 3-oxoacyl-[acyl-carrier-protein] synthase II: fabF2.
22. 3-Oxotetradecanoyl-[acp] <=> (3R)-3-Hydroxytetradecanoyl-[acyl-carrier protein]. (3R)-3-Hydroxytetradecanoyl-[acyl-carrier protein] + NADP+ <=> 3-Oxotetradecanoyl-[acp] + NADPH + H+ (R04566, EC 1.1.1.100). Catalysed by 3-oxoacyl-[acyl-carrier protein] reductase: OAN307_c06840, fabG2, OAN307_c21260, fabG3, fabG1, OAN307_63p00400.
23. (3R)-3-Hydroxytetradecanoyl-[acyl-carrier protein] <=> trans-Tetradec-2-enoyl-[acp]. (3R)-3-Hydroxytetradecanoyl-[acyl-carrier protein] <=> trans-Tetradec-2-enoyl-[acp] + H2O (R04568, EC 4.2.1.59). Catalysed by 3-hydroxyacyl-[acyl-carrier protein] dehydratase / trans-2-decenoyl-[acyl-carrier protein] isomerase: fabA; 3-hydroxyacyl-[acyl-carrier-protein] dehydratase: fabZ.
24. trans-Tetradec-2-enoyl-[acp] <=> Tetradecanoyl-[acp]. Tetradecanoyl-[acp] + NAD+ <=> trans-Tetradec-2-enoyl-[acp] + NADH + H+ (R04966, EC 1.3.1.9). Catalysed by enoyl-[acyl-carrier protein] reductase I: fabI2, fabI1. Alternatively: Tetradecanoyl-[acp] + NADP+ <=> trans-Tetradec-2-enoyl-[acp] + NADPH + H+ (R04967, EC 1.3.1.10). Catalysed by enoyl-[acyl-carrier protein] reductase I: fabI2, fabI1.
25. Tetradecanoyl-[acp] + Malonyl-[acyl-carrier protein] => 3-Oxohexadecanoyl-[acp]. Tetradecanoyl-[acp] + Malonyl-[acyl-carrier protein] <=> 3-Oxohexadecanoyl-[acp] + CO2 + Acyl-carrier protein (R04968, EC 2.3.1.179, 2.3.1.41). Catalysed by 3-oxoacyl-[acyl-carrier-protein] synthase I: fabB; 3-oxoacyl-[acyl-carrier-protein] synthase II: fabF2.
26. 3-Oxohexadecanoyl-[acp] <=> (3R)-3-Hydroxypalmitoyl-[acyl-carrier protein]. (3R)-3-Hydroxypalmitoyl-[acyl-carrier protein] + NADP+ <=> 3-Oxohexadecanoyl-[acp] + NADPH + H+ (R04543, EC 1.1.1.100). Catalysed by 3-oxoacyl-[acyl-carrier protein] reductase: OAN307_c06840, fabG2, OAN307_c21260, fabG3, fabG1, OAN307_63p00400.
27. (3R)-3-Hydroxypalmitoyl-[acyl-carrier protein] <=> trans-Hexadec-2-enoyl-[acp]. (3R)-3-Hydroxypalmitoyl-[acyl-carrier protein] <=> trans-Hexadec-2-enoyl-[acp] + H2O (R04544, EC 4.2.1.59). Catalysed by 3-hydroxyacyl-[acyl-carrier protein] dehydratase / trans-2-decenoyl-[acyl-carrier protein] isomerase: fabA; 3-hydroxyacyl-[acyl-carrier-protein] dehydratase: fabZ.
28. trans-Hexadec-2-enoyl-[acp] <=> Hexadecanoyl-[acp]. Hexadecanoyl-[acp] + NAD+ <=> trans-Hexadec-2-enoyl-[acp] + NADH + H+ (R04969, EC 1.3.1.9). Catalysed by enoyl-[acyl-carrier protein] reductase I: fabI2, fabI1. Alternatively: Hexadecanoyl-[acp] + NADP+ <=> trans-Hexadec-2-enoyl-[acp] + NADPH + H+ (R04970, EC 1.3.1.10). Catalysed by enoyl-[acyl-carrier protein] reductase I: fabI2, fabI1.

Fatty acid biosynthesis, initiation (module M00082, complete in this genome):
1. Acetyl-CoA <=> Malonyl-CoA. ATP + Acetyl-CoA + HCO3- <=> ADP + Orthophosphate + Malonyl-CoA (R00742, EC 6.4.1.2). Catalysed by acetyl-CoA carboxylase, biotin carboxylase subunit: OAN307_c07780, accC2 (OAN307_c12740); acetyl-CoA carboxylase carboxyl transferase subunit alpha: accA (OAN307_c02210); acetyl-CoA carboxylase carboxyl transferase subunit beta: accD (OAN307_c04970); acetyl-CoA carboxylase biotin carboxyl carrier protein: OAN307_c12750, OAN307_c07770.
2. Malonyl-CoA => Malonyl-[acyl-carrier protein]. Malonyl-CoA + Acyl-carrier protein <=> CoA + Malonyl-[acyl-carrier protein] (R01626, EC 2.3.1.39). Catalysed by [acyl-carrier-protein] S-malonyltransferase: OAN307_c28190.
3. From the substrate of step 1: Acetyl-CoA => Acetyl-[acyl-carrier protein]. Reaction R01624. No gene is listed for this step.
4. Acetyl-[acyl-carrier protein] + Malonyl-[acyl-carrier protein] => Acetoacetyl-[acp]. Reaction R04355 (fabB, fabF2), as in step 1 of module M00083.
  Alternative to steps 3-4: Acetyl-CoA + Malonyl-[acyl-carrier protein] => Acetoacetyl-[acp]. Acetyl-CoA + Malonyl-[acyl-carrier protein] <=> Acetoacetyl-[acp] + CoA + CO2 (R10707, EC 2.3.1.180). Catalysed by 3-oxoacyl-[acyl-carrier-protein] synthase III: fabH (OAN307_c27360).

Further reactions:
  Hexadecanoic acid => Palmitoyl-CoA. ATP + Hexadecanoic acid + CoA <=> AMP + Palmitoyl-CoA + Diphosphate (R01280, EC 6.2.1.3). Catalysed by long-chain-fatty-acid---CoA ligase: OAN307_c07950, OAN307_c34020, fadD (OAN307_c36310).
  Acyl-[acyl-carrier protein] + Malonyl-[acyl-carrier protein] => 3-Oxoacyl-[acyl-carrier protein]. Acyl-[acyl-carrier protein] + Malonyl-[acyl-carrier protein] <=> 3-Oxoacyl-[acyl-carrier protein] + CO2 + Acyl-carrier protein (R02768, EC 2.3.1.179, 2.3.1.41). Catalysed by 3-oxoacyl-[acyl-carrier-protein] synthase I: fabB; 3-oxoacyl-[acyl-carrier-protein] synthase II: fabF2.
  3-Oxoacyl-[acyl-carrier protein] <=> (3R)-3-Hydroxyacyl-[acyl-carrier protein]. (3R)-3-Hydroxyacyl-[acyl-carrier protein] + NADP+ <=> 3-Oxoacyl-[acyl-carrier protein] + NADPH + H+ (R02767, EC 1.1.1.100). Catalysed by 3-oxoacyl-[acyl-carrier protein] reductase: OAN307_c06840, fabG2, OAN307_c21260, fabG3, fabG1, OAN307_63p00400.
  (3R)-3-Hydroxyacyl-[acyl-carrier protein] <=> trans-2,3-Dehydroacyl-[acyl-carrier protein]. (3R)-3-Hydroxyacyl-[acyl-carrier protein] <=> trans-2,3-Dehydroacyl-[acyl-carrier protein] + H2O (R10208, EC 4.2.1.59). Catalysed by 3-hydroxyacyl-[acyl-carrier protein] dehydratase / trans-2-decenoyl-[acyl-carrier protein] isomerase: fabA; 3-hydroxyacyl-[acyl-carrier-protein] dehydratase: fabZ.
  trans-2,3-Dehydroacyl-[acyl-carrier protein] <=> Acyl-[acyl-carrier protein]. Acyl-[acyl-carrier protein] + NAD+ <=> trans-2,3-Dehydroacyl-[acyl-carrier protein] + NADH + H+ (R01403, EC 1.3.1.9). Catalysed by enoyl-[acyl-carrier protein] reductase I: fabI2, fabI1.
  trans-2,3-Dehydroacyl-[acyl-carrier protein] <=> Acyl-[acyl-carrier protein]. Acyl-[acyl-carrier protein] + NADP+ <=> trans-2,3-Dehydroacyl-[acyl-carrier protein] + NADPH + H+ (R01404, EC 1.3.1.10). Catalysed by enoyl-[acyl-carrier protein] reductase I: fabI2, fabI1.
  Hexadecanoyl-[acp] + Malonyl-[acyl-carrier protein] => 3-Oxostearoyl-[acp]. Hexadecanoyl-[acp] + Malonyl-[acyl-carrier protein] <=> 3-Oxostearoyl-[acp] + Acyl-carrier protein + CO2 (R07762, EC 2.3.1.179, 2.3.1.41). Catalysed by 3-oxoacyl-[acyl-carrier-protein] synthase I: fabB; 3-oxoacyl-[acyl-carrier-protein] synthase II: fabF2.
  3-Oxostearoyl-[acp] <=> (3R)-3-Hydroxyoctadecanoyl-[acyl-carrier protein]. 3-Oxostearoyl-[acp] + NADPH + H+ <=> (3R)-3-Hydroxyoctadecanoyl-[acyl-carrier protein] + NADP+ (R07763, EC 1.1.1.100). Catalysed by 3-oxoacyl-[acyl-carrier protein] reductase: OAN307_c06840, fabG2, OAN307_c21260, fabG3, fabG1, OAN307_63p00400.
  (3R)-3-Hydroxyoctadecanoyl-[acyl-carrier protein] <=> (2E)-Octadecenoyl-[acp]. (3R)-3-Hydroxyoctadecanoyl-[acyl-carrier protein] <=> (2E)-Octadecenoyl-[acp] + H2O (R07764, EC 2.3.1.-, 4.2.1.-). Catalysed by 3-hydroxyacyl-[acyl-carrier-protein] dehydratase: fabZ.
  (2E)-Octadecenoyl-[acp] <=> Octadecanoyl-[acyl-carrier protein]. (2E)-Octadecenoyl-[acp] + NADH + H+ <=> Octadecanoyl-[acyl-carrier protein] + NAD+ (R07765, EC 1.3.1.9). Catalysed by enoyl-[acyl-carrier protein] reductase I: fabI2, fabI1.
  trans-Dec-2-enoyl-[acp] <=> cis-Dec-3-enoyl-[acp] (R07639, EC 5.3.3.14). Catalysed by 3-hydroxyacyl-[acyl-carrier protein] dehydratase / trans-2-decenoyl-[acyl-carrier protein] isomerase: fabA.
  Long-chain fatty acid => Long-chain acyl-CoA. ATP + Long-chain fatty acid + CoA <=> AMP + Diphosphate + Long-chain acyl-CoA (R00390, EC 6.2.1.3). Catalysed by long-chain-fatty-acid---CoA ligase: OAN307_c07950, OAN307_c34020, fadD.

Other genes on the map:
  OAN307_c23510: acyl carrier protein [K02078]
  acpP (OAN307_c28170): acyl carrier protein acpP [K02078]

Modules complete in this genome:
  beta-Oxidation, acyl-CoA synthesis (M00086)
  Fatty acid biosynthesis, initiation (M00082)
  Fatty acid biosynthesis, elongation (M00083)
